Organism: Mycoplasmopsis pullorum. Proteins placed by automatic annotation (unreviewed entries).

Sub-pathway: L-histidine from 5-phospho-alpha-D-ribose 1-diphosphate
Step 8 of 9: histidinol-phosphatase (EC 3.1.3.15). Genes: BLA55_01675 (A0A1L4FS18)
  L-histidinol phosphate + H2O = L-histidinol + phosphate [RHEA:14465]

Pathway: L-histidine biosynthesis (amino-acid biosynthesis) in Mycoplasmopsis pullorum.
